Organism: Carpinus fangiana
Source: MapMan bin assignment (PLAZA 5.0)

Genes assigned to this bin (2):
- Cfa010128
- Cfa022812

MapMan bin: Vesicle trafficking > post-Golgi trafficking > vesicle tethering > HOPS/CORVET tethering complexes > HOPS-specific component VPS41/VAM2
Identifier: 22.3.4.9.6
Parent bin: Vesicle trafficking > post-Golgi trafficking > vesicle tethering > HOPS/CORVET tethering complexes
